Organism: Aquilegia oxysepala
Source: MapMan bin assignment (PLAZA 5.0)

Genes assigned to this bin (1):
- Aqoxy6G01686

MapMan bin: Cell cycle organisation > germline development > male germ cell division > regulatory factor (DAZ)
Identifier: 13.7.1.2
Parent bin: Cell cycle organisation > germline development > male germ cell division
